EMBL GEMs Paenisporosarcina indica PN2: Amino acids and related molecules
Organism: Paenisporosarcina indica PN2
21 reactions and 16 genes.
The model file names no subsystems; reactions are grouped by the subsystem or pathway that their identifiers have in BiGG, VMH, KEGG or MetaCyc, so a group may be only a fragment of its pathway.

- Acetyl-CoA + H2O + 2,3,4,5-Tetrahydrodipicolinate -> CoA + N Acetyl L 2 amino 6 oxopimelate in the cytosol. Tetrahydrodipicolinate acetyltransferase (EC 2.3.1.-, 2.3.1.89), encoded by WP_075617384.1.
- L-Glutamate + N Acetyl L 2 amino 6 oxopimelate -> 2-Oxoglutarate + N6 Acetyl LL 2 6 diaminopimelate in the cytosol. Acetyl L L diaminopimelate aminotransferase, encoded by WP_075617239.1.
- H2O + N6 Acetyl LL 2 6 diaminopimelate <-> LL-2,6-Diaminoheptanedioate + Acetate in the cytosol. N6 acetyl LL 2 6 diaminoheptanedioate amidohydrolase, encoded by WP_075617385.1.
- 2-Oxoglutarate + L Ornithine -> L-Glutamate + L-Glutamate 5-semialdehyde in the cytosol. Ornithine transaminase (EC 2.6.1.13), encoded by WP_075620501.1.
- L-Arginine + H2O -> Urea + L Ornithine in the cytosol. Arginase (EC 3.5.3.1), encoded by WP_075619488.1.
- Carbamoyl phosphate + L Ornithine <-> L-Citrulline + H+ + Phosphate in the cytosol. Ornithine carbamoyltransferase (EC 2.1.3.3), encoded by WP_075620025.1.
- D-Alanyl-D-alanine + H2O -> 2 D-Alanine in the extracellular space. D alanyl aminopeptidase (EC 3.4.13.22), encoded by WP_075619540.1.
- (R)-2,3-Dihydroxy-3-methylpentanoate -> H2O + R 2 Oxo 3 methylpentanoate in the cytosol. Dihydroxy acid dehydratase  2 3 dihydroxy 3 methylpentanoate, no gene assigned.
- H2O + L-Isoleucine + NAD+ <-> H+ + NADH + Ammonium + R 2 Oxo 3 methylpentanoate in the cytosol. Isoleucine dehydrogenase (EC 1.4.1.20, 1.4.1.9), encoded by WP_075618037.1.
- 2,3-diketo-5-methylthio-1-phosphopentane <-> H+ + 2 hydroxy 3 keto 5 methylthiopentenyl 1 phosphate in the cytosol. 2 3 diketo 5 methylthiopentyl 1 phosphate enolase (EC 3.1.3.77, 5.3.2.5), encoded by WP_075617718.1.
- H2O + 2 hydroxy 3 keto 5 methylthiopentenyl 1 phosphate -> H+ + Phosphate + 1 2 dihydroxy 3 keto 5 methylthiopentene in the cytosol. 2 hydroxy 3 keto 5 methylthiopentenyl 1 phosphate phophatase, encoded by WP_075617719.1.
- H2O + 4-Imidazolone-5-propanoate -> N-Formimidoyl-L-glutamate in the cytosol. Imidazolonepropionase (EC 3.5.2, 3.5.2.7), encoded by WP_075620223.1.
- H2O + N-Formimidoyl-L-glutamate -> L-Glutamate + Formamide in the cytosol. Formimidoylglutamase (EC 3.5.3.8), encoded by WP_075620222.1.
- CoA + NAD+ + S Methylmalonate semialdehyde -> CO2 + NADH + Propanoyl-CoA in the cytosol. Methylmalonate semialdehyde dehydrogenase  acylating, no gene assigned.
- O-Succinyl-L-homoserine + Methanethiol -> H+ + L-Methionine + Succinate in the cytosol. O succinylhomoserine lyase  methanethiol (EC 4.2.99.9), no gene assigned.
- Hydrogen peroxide + L-Methionine -> H2O + L methionine R oxide in the cytosol. L methionine R oxide  H2O2, encoded by WP_075617771.1.
- Reduced thioredoxin + L methionine R oxide -> H2O + L-Methionine + Oxidized thioredoxin in the cytosol. L methionine R oxide reductase  trdrd, encoded by WP_075617771.1.
- Hydrogen peroxide + L-Methionine -> H2O + L Methionine S oxide in the cytosol. L methionine S oxide reductase  H2O2, encoded by WP_075617770.1.
- Reduced thioredoxin + L Methionine S oxide -> H2O + L-Methionine + Oxidized thioredoxin in the cytosol. L methionine S oxide reductase  trdrd (EC 1.8.4.13, 1.8.4.14), encoded by WP_075617770.1.
- L-Cysteine + H2O -> H+ + Hydrogen sulfide + Ammonium + Pyruvate in the cytosol. Tryptophanase  L cysteine (EC 4.4.1.1, 4.4.1.28, 4.4.1.8), encoded by WP_075619862.1.
- L-Aspartate + 2-keto-4-methylthiobutyrate -> L-Methionine + Oxaloacetate in the cytosol. 2 keto 4 methylthiobutyrate transamination, encoded by WP_075620306.1.

Genes: WP_075617385.1, WP_075617384.1, WP_075617239.1, WP_075619488.1, WP_075619540.1, WP_075617718.1, WP_075620222.1, WP_075617719.1, WP_075618037.1, WP_075620223.1, WP_075617771.1, WP_075617770.1, WP_075620025.1, WP_075620501.1, WP_075619862.1, WP_075620306.1